methylsalicylate biosynthesis

Organism: Ananas comosus
Source: PineappleCyc enzyme list, placed on PMN pathways by enzyme name (computationally predicted pathway/genome database)

Identifier: PWY18C3-22
Pathway class: Salicylate Biosynthesis
Linked pathways: methylsalicylate -> methylsalicylate degradation -> phenylpropanoid volatiles glycoconjugation (tomato); salicylate -> salicylate biosynthesis II
Expected taxonomic range: Magnoliopsida
Expected taxonomic range: Magnoliopsida
References: PMID 9881368, 24692651, 23955880, 26197563, 16222805, 11960742, 20462477, 23383981, 12921438, 8880210, 17810266, 15283665, 17904410, 17916738, 17916698, 19131332, 21311035, 20070566, 20059742

Summary (from the reference record of this pathway):
The organic volatile methylsalicylate is one of the more than 400 identified volatile organic compounds (VOCs) in plants detected so far [PMID 9881368] which play important roles in defining taste and aroma in fruits such as tomato [PMID 24692651]. But VOCs also represent compounds involved in plant defense through luring predators to plants preyed on by pests [PMID 23955880, 26197563, 16222805] and reproductive biology by attracting pollinators [PMID 11960742, 20462477, 23383981, 12921438]. Although hundreds of VOCs have been found in tomato, methylsalicylate belongs to the few aroma and flavor forming volatile compounds which are above the range of olfactory threshold perceivable by humans. Methylsalicylate is the principal compound (98%) found in essential oil of the perennial plant wintergreen (Gaultheria procumbens) and has been frequently used as food and medicinal additive claimed to have contributed to a drop in cardiovascular mortality in the United States. On the other side, methylsalicylate has also been under investigation because of potential poisoning effects on humans [PMID 8880210]. The catalyzing enzyme, i.e. salicylate 1-O-methyltransferase has been first characterized from Clarkia breweri which is also a member of a new methyltransferase family referred to as SABATH. Salicylate is known as an hormone that is involved in systemic disease resistant in plants, also referred to as systemic acquired resistance (SAR) [PMID 17810266, 15283665, 17904410] but growing evidence points to methylsalicylate as the transmitted signal [PMID 17916738, 17916698, 19131332, 21311035]. However, in order to initiate SAR methylsalicylate must be converted back to salicylate at the target location because in many cases O-methylester of plant hormones have been shown to be ineffective (see methylsalicylate degradation). In tomato, a cDNA encoding a salicylate O-methyltransferase (SAMT1) has been identified, cloned and expressed in E. coli and subsequently subjected to biochemical assays to determine catalytic properties of the enzyme [PMID 20070566]. It could be demonstrated that the SAMT1 encoded protein was very specific for salicylate forming methylsalicylate, hence acting as a salicylate 1-O-methyltransferase. This finding was confirmed by in vivo experiments with sense and antisense transgenic plants either producing significantly more methylsalicylate than control plants or significantly less of the methylsalicylate product [PMID 20070566]. In addition, silencing SAMT1 resulted in a higher infection rate by spider mites (Tetranychus urticae) in tomato because this plant pest became virtually undetectable for their predators. The switching-off of SAMT1 also made tomato plants more prone towards the root fungus Fusarium oxysporum indicating that SAMT1 and its encoded enzyme is able to interfere with direct and indirect plant defense reactions [PMID 20059742].

Reactions in order:
1. S-adenosyl-L-methionine + salicylate => methylsalicylate + S-adenosyl-L-homocysteine (EC 2.1.1.274; RXN-6723)
   enzyme: salicylate 1-O-methyltransferase, encoded by Aco024301, Aco000763, Aco000766, Aco002622, Aco016443, Aco016456, Aco030566

Genes (7): Aco024301, Aco000763, Aco000766, Aco002622, Aco016443, Aco016456, Aco030566
